Ethylbenzene degradation in Mycobacterium talmoniae
Subsystem of 1858794.9 (emmamglass/ProbioticsAndWomensHealth), a genome-scale metabolic model of Mycobacterium talmoniae. It holds 5 reactions and 6 genes.
The model file names no subsystems; reactions are grouped by the subsystem or pathway that their identifiers have in BiGG, VMH, KEGG or MetaCyc, so a group may be only a fragment of its pathway.
Identifiers like mmc:Mmcs_1769 are KEGG genes, often of other species, which seem to stand in for this genome's matching genes.

1. R05506 (rxn33363_c), EC 2.3.1.-, 2.3.1.16
   Benzoyl acetyl-CoA + CoA ⇌ Benzoyl-CoA + Acetyl-CoA  (cytosol)
   Genes: mmc:Mmcs_1769 or mhib:MHIB_28120 or mrh:MycrhN_3593 or mmin:MMIN_02510 or mid:MIP_01331

2. rxn03724 (rxn03724_c), EC 1.14.12.12
   Ethylenzene → Styrene + 2 H+  (cytosol)
   Genes: bana:BARAN1_0305

3. rxn11656 (rxn11656_c), EC 1.14.12.12
   NADH + O2 + H+ + Ethylenzene → (S)-1-Phenylethanol + H2O + NAD  (cytosol)
   Genes: bana:BARAN1_0305

4. rxn11657 (rxn11657_c), EC 1.14.12.12
   NADH + O2 + H+ + (S)-1-Phenylethanol → Acetophenone + 2 H2O + NAD  (cytosol)
   Genes: bana:BARAN1_0305

5. rxn03727 (rxn03727_c), EC 1.14.12.12
   O2 + 2 Acetophenone → 2 2-Hydroxyacetophenone  (cytosol)
   Genes: bana:BARAN1_0305